A KEGG organism pathway
Organism: Phyllostomus hastatus (greater spear-nosed bat) (Eukaryotes > Animals > Mammals > Chiroptera)
Derived from the reference map by orthology, which does not show that the pathway is active here.

Interactions and regulation (reference wiring, genes placed by orthology)
beta-D-Fructose 2,6-bisphosphate activates PFKP/PFKM/PFKL.
beta-D-Fructose 2,6-bisphosphate inhibits FBP1/FBP2.
HNF4A induces expression of G6PC3/G6PC1/G6PC2 and PCK1/PCK2.
LEP activates LEPR.
MAP3K7 activates PRKAA1 group (PRKAA1, PRKAA2, PRKAB2, PRKAB1, PRKAG1, PRKAG2, PRKAG3) by phosphorylation.
PRKAA1 group inhibits ELAVL1.
PRKAA1 group activates PFKFB1 group (PFKFB1, PFKFB2, PFKFB3, PFKFB4), EEF2K, PPARGC1A, MLYCD and the complex of TSC1 + TSC2 by phosphorylation.
PRKAA1 group inhibits CRTC2, GYS2/GYS1, LIPE, HMGCR, ACACB, ACACA, MTOR/RPTOR/AKT1S1, TBC1D1 and CFTR by phosphorylation.
PRKAA1 group indirectly activates CD36.
PRKAA1 group indirectly inhibits SREBF1.
CRTC2 induces expression of PCK1/PCK2 and PPARGC1A.
EEF2K inhibits EEF2.
ELAVL1 activates CCND1 and CCNA2/CCNA1.
PPARGC1A changes state to PPARGC1A.
PPARGC1A induces expression of SLC2A4.
TBC1D1 inhibits RAB2A group (RAB2A, RAB8A, RAB10, RAB11B, RAB14).
RAB2A group activates SLC2A4.
SREBF1 induces expression of FASN, ACACA and SCD5/SCD.
The complex of TSC1 + TSC2 inhibits RHEB.
RHEB activates MTOR/RPTOR/AKT1S1.
MTOR/RPTOR/AKT1S1 activates RPS6KB1/RPS6KB2 and PPARG.
MTOR/RPTOR/AKT1S1 inhibits EIF4EBP1 and ULK1.
CREB1 group (CREB1, CREB3L4, CREB3L1, CREB3L3, CREB3, CREB3L2, CREB5) binds CRTC2.
ADIPOQ activates ADIPOR1/ADIPOR2.
ADIPOR1/ADIPOR2 indirectly activates Calcium cation.
Calcium cation activates CAMKK2.
CAMKK2 activates PRKAA1 group by phosphorylation.
ADRA1A indirectly activates PRKAA1 group.
The complex of STRADA/STRADB + CAB39L/CAB39 + STK11 activates PRKAA1 group by phosphorylation.
NAD+ activates SIRT1.
FOXO1/FOXO3 changes state to FOXO1/FOXO3.
CIDEA inhibits PRKAA1 group.
Malonyl-CoA inhibits CPT1A/CPT1B/CPT1C.
IGF1 activates IGF1R.
IGF1R activates IRS1/IRS2/IRS4.
IRS1/IRS2/IRS4 activates PIK3CA group (PIK3CA, PIK3CB, PIK3CD, PIK3R1, PIK3R2, 123832298 [PIK3R1_2_3]).
PIK3CA group activates Phosphatidylinositol-3,4,5-trisphosphate.
Phosphatidylinositol-3,4,5-trisphosphate activates PDPK1.
PDPK1 activates AKT1/AKT2/AKT3 by phosphorylation.
AKT1/AKT2/AKT3 inhibits the complex of TSC1 + TSC2.
INS activates INSR.
INSR activates IRS1/IRS2/IRS4.

Genes
PRKAB2 (123804388): 5'-AMP-activated protein kinase subunit beta-2 isoform X1 [K07199]
ADIPOR1 (123804493): adiponectin receptor protein 1 isoform X1 [K07297]
CRTC2 (123804750): CREB-regulated transcription coactivator 2 isoform X1 [K16333]
CREB3L4 (123804840): cyclic AMP-responsive element-binding protein 3-like protein 4 [K09048]
IRS4 (123805137): insulin receptor substrate 4 [K17446]
MLYCD (123805872): malonyl-CoA decarboxylase, mitochondrial [K01578; EC 4.1.1.9]
SCD5 (123806679): stearoyl-CoA desaturase 5 [K00507; EC 1.14.19.1]
PFKP (123806827): ATP-dependent 6-phosphofructokinase, platelet type [K00850; EC 2.7.1.11]
PDPK1 (123807097): 3-phosphoinositide-dependent protein kinase 1 [K06276; EC 2.7.11.1]
TSC2 (123807207): tuberin isoform X1 [K07207]
INS (123807354): insulin isoform X1 [K04526]
IRS2 (123807405): insulin receptor substrate 2 isoform X1 [K07187]
PPP2CB (123807483): serine/threonine-protein phosphatase 2A catalytic subunit beta isoform [K04382; EC 3.1.3.16]
EIF4EBP1 (123807542): eukaryotic translation initiation factor 4E-binding protein 1 [K07205]
CAB39L (123807794): calcium-binding protein 39-like [K08272]
PPP2R5E (123808039): serine/threonine-protein phosphatase 2A 56 kDa regulatory subunit epsilon isoform isoform X1 [K11584]
PPP2R5C (123808140): serine/threonine-protein phosphatase 2A 56 kDa regulatory subunit gamma isoform isoform X1 [K11584]
AKT1 (123808608): RAC-alpha serine/threonine-protein kinase [K04456; EC 2.7.11.1]
SREBF1 (123809238): sterol regulatory element-binding protein 1 isoform X1 [K07197]
SLC2A4 (123809243): solute carrier family 2, facilitated glucose transporter member 4 [K07191]
IGF1R (123809769): insulin-like growth factor 1 receptor isoform X1 [K05087; EC 2.7.10.1]
PPP2CA (123809960): serine/threonine-protein phosphatase 2A catalytic subunit alpha isoform [K04382; EC 3.1.3.16]
CREB3L1 (123810038): cyclic AMP-responsive element-binding protein 3-like protein 1 isoform X1 [K09048]
IGF1 (123810596): insulin-like growth factor I isoform X1 [K05459]
INSR (123811181): insulin receptor isoform X1 [K04527; EC 2.7.10.1]
CD36 (123811382): platelet glycoprotein 4 [K06259]
CREB5 (123811809): cyclic AMP-responsive element-binding protein 5 isoform X1 [K09047]
PFKM (123812646): ATP-dependent 6-phosphofructokinase, muscle type [K00850; EC 2.7.1.11]
GYS2 (123812688): glycogen [starch] synthase, liver [K00693; EC 2.4.1.11]
PRKAG1 (123813127): 5'-AMP-activated protein kinase subunit gamma-1 isoform X1 [K07200]
PPP2R2B (123813225): serine/threonine-protein phosphatase 2A 55 kDa regulatory subunit B beta isoform isoform X1 [K04354]
ADIPOR2 (123813483): adiponectin receptor protein 2 [K07297]
CREB3L3 (123813639): cyclic AMP-responsive element-binding protein 3-like protein 3 isoform X1 [K09048]
STK11 (123813698): serine/threonine-protein kinase STK11 isoform X1 [K07298; EC 2.7.11.1]
EEF2 (123813738): elongation factor 2 [K03234]
CCNA2 (123813988): cyclin-A2 [K06627]
PPARG (123814448): peroxisome proliferator-activated receptor gamma isoform X1 [K08530]
HNF4A (123814740): hepatocyte nuclear factor 4-alpha isoform X1 [K07292]
PFKFB1 (123814920): 6-phosphofructo-2-kinase/fructose-2, 6-bisphosphatase 1 isoform X1 [K19028; EC 2.7.1.105, 3.1.3.46]
PCK1 (123815008): phosphoenolpyruvate carboxykinase, cytosolic [GTP] [K01596; EC 4.1.1.32]
PPARGC1A (123815639): peroxisome proliferator-activated receptor gamma coactivator 1-alpha isoform X1 [K07202]
TBC1D1 (123815706): TBC1 domain family member 1 isoform X1 [K18341]
PPP2R2C (123815904): protein phosphatase 2, regulatory subunit B, gamma isoform X1 [K04354]
CPT1B (123816102): carnitine O-palmitoyltransferase 1, muscle isoform [K19523; EC 2.3.1.21]
LEPR (123816500): leptin receptor isoform X1 [K05062]
ACACA (123816701): acetyl-CoA carboxylase 1 isoform X1 [K11262; EC 6.4.1.2, 6.3.4.14, 2.1.3.15]
FASN (123816716): fatty acid synthase [K00665; EC 2.3.1.85]
RPTOR (123816937): regulatory-associated protein of mTOR [K07204]
G6PC3 (123817295): glucose-6-phosphatase 3 isoform X1 [K01084; EC 3.1.3.9]
G6PC1 (123817418): glucose-6-phosphatase catalytic subunit 1 [K01084; EC 3.1.3.9]
RPS6KB1 (123817599): ribosomal protein S6 kinase beta-1 isoform X1 [K04688; EC 2.7.11.1]
STRADA (123817644): STE20-related kinase adapter protein alpha isoform X1 [K08271]
PRKAG2 (123817947): 5'-AMP-activated protein kinase subunit gamma-2 isoform X1 [K07200]
RHEB (123818003): GTP-binding protein Rheb [K07208]
PPP2R1B (123818226): serine/threonine-protein phosphatase 2A 65 kDa regulatory subunit A beta isoform isoform X1 [K03456]
LIPE (123818235): hormone-sensitive lipase isoform X1 [K07188; EC 3.1.1.79]
PPP2R5A (123818512): serine/threonine-protein phosphatase 2A 56 kDa regulatory subunit alpha isoform [K11584]
FOXO1 (123818794): forkhead box protein O1 [K07201]
CCNA1 (123818843): cyclin-A1 [K06627]
FBP1 (123819456): fructose-1,6-bisphosphatase 1 [K03841; EC 3.1.3.11]
FBP2 (123819464): fructose-1,6-bisphosphatase isozyme 2 isoform X1 [K03841; EC 3.1.3.11]
CREB3 (123819667): cyclic AMP-responsive element-binding protein 3 isoform X1 [K09048]
RAB14 (123819782): ras-related protein Rab-14 [K07881]
PCK2 (123820444): phosphoenolpyruvate carboxykinase [GTP], mitochondrial [K01596; EC 4.1.1.32]
PFKFB2 (123820559): 6-phosphofructo-2-kinase/fructose-2, 6-bisphosphatase 2 isoform X1 [K19029; EC 2.7.1.105, 3.1.3.46]
PRKAB1 (123820791): 5'-AMP-activated protein kinase subunit beta-1 [K07199]
CAMKK2 (123820940): calcium/calmodulin-dependent protein kinase kinase 2 isoform X1 [K07359; EC 2.7.11.17]
SIRT1 (123821051): NAD-dependent protein deacetylase sirtuin-1 isoform X1 [K11411; EC 2.3.1.286]
G6PC2 (123821322): glucose-6-phosphatase 2 [K01084; EC 3.1.3.9]
PPP2R5D (123821502): serine/threonine-protein phosphatase 2A 56 kDa regulatory subunit delta isoform [K11584]
MAP3K7 (123821751): mitogen-activated protein kinase kinase kinase 7 isoform X1 [K04427; EC 2.7.11.25]
FOXO3 (123821950): forkhead box protein O3 [K09408]
ACACB (123822289): acetyl-CoA carboxylase 2 isoform X1 [K01946; EC 6.4.1.2, 6.3.4.14, 2.1.3.15]
RAB10 (123822485): ras-related protein Rab-10 [K07903]
ULK1 (123822781): serine/threonine-protein kinase ULK1 isoform X1 [K21357; EC 2.7.11.1]
CAB39 (123823208): calcium-binding protein 39 [K08272]
TSC1 (123823356): hamartin isoform X1 [K07206]
AKT2 (123823743): RAC-beta serine/threonine-protein kinase [K04456; EC 2.7.11.1]
PPP2R1A (123824185): serine/threonine-protein phosphatase 2A 65 kDa regulatory subunit A alpha isoform [K03456]
STRADB (123824460): STE20-related kinase adapter protein beta [K17532]
PIK3R1 (123824527): phosphatidylinositol 3-kinase regulatory subunit alpha isoform X1 [K02649]
PRKAA1 (123824594): 5'-AMP-activated protein kinase catalytic subunit alpha-1 isoform X1 [K07198; EC 2.7.11.31]
HMGCR (123824707): 3-hydroxy-3-methylglutaryl-Coenzyme A reductase [K00021; EC 1.1.1.34]
CFTR (123824765): cystic fibrosis transmembrane conductance regulator isoform X1 [K05031; EC 5.6.1.6]
PPP2R3C (123825185): serine/threonine-protein phosphatase 2A regulatory subunit B'' subunit gamma [K11583]
EEF2K (123825518): eukaryotic elongation factor 2 kinase isoform X1 [K08292; EC 2.7.11.20]
CIDEA (123826375): cell death activator CIDE-A [K25893]
ELAVL1 (123826541): ELAV-like protein 1 [K13088]
RAB11B (123826585): ras-related protein Rab-11B [K07905]
ADIPOQ (123826720): adiponectin [K07296]
PIK3CA (123826750): phosphatidylinositol 4,5-bisphosphate 3-kinase catalytic subunit alpha isoform [K00922; EC 2.7.1.153]
PFKL (123828044): ATP-dependent 6-phosphofructokinase, liver type [K00850; EC 2.7.1.11]
CREB1 (123828120): cyclic AMP-responsive element-binding protein 1 isoform X1 [K05870]
ADRA1A (123828205): alpha-1A adrenergic receptor isoform X1 [K04135]
PIK3R2 (123828291): phosphatidylinositol 3-kinase regulatory subunit beta [K02649]
PPP2R2A (123828358): serine/threonine-protein phosphatase 2A 55 kDa regulatory subunit B alpha isoform isoform X1 [K04354]
RAB8A (123828429): ras-related protein Rab-8A [K07901]
IRS1 (123828676): insulin receptor substrate 1 [K16172]
SCD (123828753): stearoyl-CoA desaturase [K00507; EC 1.14.19.1]
PPP2R2D (123828790): serine/threonine-protein phosphatase 2A 55 kDa regulatory subunit B delta isoform isoform X1 [K04354]
RPS6KB2 (123829298): ribosomal protein S6 kinase beta-2 isoform X1 [K04688; EC 2.7.11.1]
CPT1A (123829306): carnitine O-palmitoyltransferase 1, liver isoform [K08765; EC 2.3.1.21]
PRKAG3 (123829421): 5'-AMP-activated protein kinase subunit gamma-3 [K07200]
PPP2R5B (123829552): serine/threonine-protein phosphatase 2A 56 kDa regulatory subunit beta isoform [K11584]
CCND1 (123829562): G1/S-specific cyclin-D1 [K04503]
LEP (123829652): leptin [K05424]
CREB3L2 (123829665): cyclic AMP-responsive element-binding protein 3-like protein 2 isoform X1 [K09048]
PPP2R3B (123830018): serine/threonine-protein phosphatase 2A regulatory subunit B'' subunit beta isoform X1 [K11583]
AKT1S1 (123830191): proline-rich AKT1 substrate 1 isoform X1 [K16184]
GYS1 (123830251): glycogen [starch] synthase, muscle [K00693; EC 2.4.1.11]
CPT1C (123830308): carnitine O-palmitoyltransferase 1, brain isoform [K19524; EC 2.3.1.21]
PRKAA2 (123830412): 5'-AMP-activated protein kinase catalytic subunit alpha-2 isoform X1 [K07198; EC 2.7.11.31]
PPP2R3A (123830444): serine/threonine-protein phosphatase 2A regulatory subunit B'' subunit alpha isoform X1 [K11583]
PFKFB4 (123830538): 6-phosphofructo-2-kinase/fructose-2, 6-bisphosphatase 4 isoform X1 [K19030; EC 2.7.1.105, 3.1.3.46]
PIK3CB (123830565): phosphatidylinositol 4,5-bisphosphate 3-kinase catalytic subunit beta isoform isoform X1 [K00922; EC 2.7.1.153]
PFKFB3 (123831021): 6-phosphofructo-2-kinase/fructose-2, 6-bisphosphatase 3 isoform X1 [K01103; EC 2.7.1.105, 3.1.3.46]
MTOR (123831556): serine/threonine-protein kinase mTOR [K07203; EC 2.7.11.1]
PIK3CD (123831922): phosphatidylinositol 4,5-bisphosphate 3-kinase catalytic subunit delta isoform isoform X1 [K00922; EC 2.7.1.153]
AKT3 (123832297): RAC-gamma serine/threonine-protein kinase [K04456; EC 2.7.11.1]
123832298: phosphatidylinositol 3-kinase regulatory subunit gamma isoform X1 [K02649]
RAB2A (123833074): ras-related protein Rab-2A [K07877]

Compounds on the reference map, across all species
NAD+; ADP; AMP; Pyruvate; Acetyl-CoA; D-Glucose; Acyl-CoA; Calcium cation; Malonyl-CoA; D-Fructose 6-phosphate; Fatty acid; D-Fructose 1,6-bisphosphate; Quercetin; beta-D-Fructose 2,6-bisphosphate; alpha-D-Glucose 6-phosphate; Cl-; Berberine; beta-D-Glucose 6-phosphate; 1-(5'-Phosphoribosyl)-5-amino-4-imidazolecarboxamide; Phosphatidylinositol-3,4,5-trisphosphate; Metformin; Epigallocatechin gallate

Name of this pathway: AMPK signaling pathway - Phyllostomus hastatus (greater spear-nosed bat)
KEGG pathway phas04152
Class: Environmental Information Processing > Signal transduction

AMP-activated protein kinase (AMPK) is a serine threonine kinase that is highly conserved through evolution. AMPK system acts as a sensor of cellular energy status. It is activated by increases in the cellular AMP:ATP ratio caused by metabolic stresses that either interfere with ATP production (eg, deprivation for glucose or oxygen) or that accelerate ATP consumption (eg, muscle contraction). Several upstream kinases, including liver kinase B1 (LKB1), calcium/calmodulin kinase kinase-beta (CaMKK beta), and TGF-beta-activated kinase-1 (TAK-1), can activate AMPK by phosphorylating a threonine residue on its catalytic alpha-subunit. Once activated, AMPK leads to a concomitant inhibition of energy-consuming biosynthetic pathways, such as protein, fatty acid and glycogen synthesis, and activation of ATP-producing catabolic pathways, such as fatty acid oxidation and glycolysis.

Related pathways
Glycolysis / Gluconeogenesis; Fatty acid biosynthesis; Starch and sucrose metabolism; Biosynthesis of unsaturated fatty acids; Cell cycle; Autophagy - animal; mTOR signaling pathway; PI3K-Akt signaling pathway; Insulin signaling pathway; Adipocytokine signaling pathway
